Organism: Brassica rapa

Inferred computationally, by protein orthology, from the curated rice pathway; names of forms and residue numbers follow that pathway's proteins.

Steps in order:

(1) aspartate kinase
L-Asp + ATP => L-aspartyl-4-phosphate + ADP
Takes place in: cytosol
Catalyst: aspartate kinase, aspartate kinase activity (EC 2.7.2.4)
Where:
  L-Asp = L-aspartate(1-)
  L-aspartyl-4-phosphate = 4-phospho-L-aspartic acid
  aspartate kinase = any of Homologues of aspartokinase (LOC_OS03G63330.1), Homologues of bifunctional aspartokinase/homoserine dehydrogenase (LOC_OS08G25390.1)
  Homologues of aspartokinase (LOC_OS03G63330.1) = any of A10p031860.1_BraROA, A02p005340.1_BraROA, A03p006600.1_BraROA, A02p015900.1_BraROA
  Homologues of bifunctional aspartokinase/homoserine dehydrogenase (LOC_OS08G25390.1) = any of A01p012390.1_BraROA, A09p045420.1_BraROA
Next: step 2
Leads on, in another pathway, to: aspartate-semialdehyde dehydrogenase plastidic

(2) aspartate-semialdehyde dehydrogenase
L-aspartyl-4-phosphate + NADPH + H+ => L-aspartate-semialdehyde + NADP+ + Pi
Takes place in: cytosol
Catalyst: aspartate-semialdehyde dehydrogenase, aspartate-semialdehyde dehydrogenase (NADP+) activity (EC 1.2.1.11)
Where:
  L-aspartate-semialdehyde = L-aspartic 4-semialdehyde
  aspartate-semialdehyde dehydrogenase = any of A09p017580.1_BraROA, Homologues of semialdehyde dehydrogenase (LOC_OS03G55280.1)
  Homologues of semialdehyde dehydrogenase (LOC_OS03G55280.1) = any of A06p012300.1_BraROA, A08p040380.1_BraROA
Next: step 3
Leads on, in another pathway, to: dihydrodipicolinate synthase

(3) homoserine dehydrogenase
L-aspartate-semialdehyde + H+ + NAD(P)H => homoserine + NAD(P)+
Takes place in: cytosol
Catalyst: homoserine dehydrogenase, homoserine dehydrogenase activity (EC 1.1.1.3)
Where:
  NAD(P)H = any of NADH, NADPH
  homoserine = L-homoserine
  NAD(P)+ = any of NAD+, NADP+
  homoserine dehydrogenase = any of A10p025450.1_BraROA, Homologues of bifunctional aspartokinase/homoserine dehydrogenase (LOC_OS08G25390.1)
Leads on, in another pathway, to: homoserine kinase

Participating genes (10): A01p012390.1_BraROA, A02p005340.1_BraROA, A02p015900.1_BraROA, A03p006600.1_BraROA, A06p012300.1_BraROA, A08p040380.1_BraROA, A09p017580.1_BraROA, A09p045420.1_BraROA, A10p025450.1_BraROA, A10p031860.1_BraROA

These steps make up the pathway: Homoserine biosynthesis
Plant Reactome R-BRA-1119295; GO: L-homoserine biosynthetic process (GO:0009090)

Part of: Amino acid biosynthesis